Beta-ketoadipate pathway in Paracoccus sigandri

Class: Aromatic compound metabolism. Proteins placed by automatic annotation (unreviewed entries).

Sub-pathway: 5-oxo-4,5-dihydro-2-furylacetate from catechol
Step 1 of 3: catechol 1,2-dioxygenase (EC 1.13.11.1). Genes: catA (D3P05_09705, A0A419A754)
  catechol + O2 = cis,cis-muconate + 2 H(+) [RHEA:23852]
Step 3 of 3: muconolactone Delta-isomerase (EC 5.3.3.4). Genes: catC (D3P05_09700, A0A419A7L7)
  (S)-muconolactone = (4,5-dihydro-5-oxofuran-2-yl)-acetate [RHEA:12348]
